Organism: Pseudomonas anguilliseptica. Proteins placed by automatic annotation (unreviewed entries).

Sub-pathway: L-valine from pyruvate
Step 1 of 4: acetolactate synthase (EC 2.2.1.6). Genes: SAMN05421553_0419 (A0A1H4Q7Q1), SAMN05421553_0420 (A0A1H4Q7W0)
  2 pyruvate + H(+) = (2S)-2-acetolactate + CO2 [RHEA:25249]
Step 2 of 4: ketol-acid reductoisomerase (NADP(+)) (EC 1.1.1.86); ketol-acid reductoisomerase [NAD(P)(+)] (EC 1.1.1.383). Genes: ilvC (SAMN05421553_0417, A0A1H4Q7C9)
  (2R)-2,3-dihydroxy-3-methylbutanoate + NADP(+) = (2S)-2-acetolactate + NADPH + H(+) [RHEA:22068]
  (2R,3R)-2,3-dihydroxy-3-methylpentanoate + NADP(+) = (S)-2-ethyl-2-hydroxy-3-oxobutanoate + NADPH + H(+) [RHEA:13493]
Step 3 of 4: dihydroxy-acid dehydratase (EC 4.2.1.9). Genes: ilvD (SAMN05421553_2169, A0A1H4YIR3)
  (2R,3R)-2,3-dihydroxy-3-methylpentanoate = (S)-3-methyl-2-oxopentanoate + H2O [RHEA:27694]
  (2R)-2,3-dihydroxy-3-methylbutanoate = 3-methyl-2-oxobutanoate + H2O [RHEA:24809]
Step 4 of 4: branched-chain-amino-acid transaminase (EC 2.6.1.42). Genes: ilvE (SAMN05421553_2371, A0A1H4ZEF7)
  L-leucine + 2-oxoglutarate = 4-methyl-2-oxopentanoate + L-glutamate [RHEA:18321]
  L-valine + 2-oxoglutarate = 3-methyl-2-oxobutanoate + L-glutamate [RHEA:24813]
  L-isoleucine + 2-oxoglutarate = (S)-3-methyl-2-oxopentanoate + L-glutamate [RHEA:24801]

Pathway: L-valine biosynthesis (amino-acid biosynthesis) in Pseudomonas anguilliseptica.
